Amino sugar and nucleotide sugar metabolism - Trachypithecus francoisi (Francois's langur)
KEGG pathway tfn00520
Organism: Trachypithecus francoisi (Francois's langur) (Eukaryotes > Animals > Mammals > Primates)
Projected from a reference pathway through KEGG orthologs, so not all of it need apply to this organism.
Class: Metabolism > Glycan biosynthesis and metabolism

## UDP-GlcNAc biosynthesis, eukaryotes, Fru-6P => UDP-GlcNAc (module M00892, complete in this genome)
1. D-Fructose 6-phosphate => D-Glucosamine 6-phosphate. L-Glutamine + D-Fructose 6-phosphate <=> L-Glutamate + D-Glucosamine 6-phosphate (R00768, EC 2.6.1.16). Catalysed by glutamine---fructose-6-phosphate transaminase (isomerizing): GFPT2 (117064807), GFPT1 (117099784).
2. D-Glucosamine 6-phosphate => N-Acetyl-D-glucosamine 6-phosphate. Acetyl-CoA + D-Glucosamine 6-phosphate <=> CoA + N-Acetyl-D-glucosamine 6-phosphate (R02058, EC 2.3.1.4). Catalysed by glucosamine-phosphate N-acetyltransferase: GNPNAT1 (117069638).
3. N-Acetyl-D-glucosamine 6-phosphate <=> N-Acetyl-alpha-D-glucosamine 1-phosphate (R08193, EC 5.4.2.3). Catalysed by phosphoacetylglucosamine mutase: PGM3 (117097565).
4. N-Acetyl-alpha-D-glucosamine 1-phosphate => UDP-N-acetyl-alpha-D-glucosamine. UTP + N-Acetyl-alpha-D-glucosamine 1-phosphate <=> Diphosphate + UDP-N-acetyl-alpha-D-glucosamine (R00416, EC 2.7.7.23). Catalysed by UDP-N-acetylglucosamine/UDP-N-acetylgalactosamine diphosphorylase: UAP1 (117074517), UAP1L1 (117099117).

## UDP-Glc biosynthesis, Glc => UDP-Glc (module M00549, complete in this genome)
1. alpha-D-Glucose => alpha-D-Glucose 6-phosphate. ATP + alpha-D-Glucose <=> ADP + alpha-D-Glucose 6-phosphate (R01786, EC 2.7.1.1, 2.7.1.2). Catalysed by hexokinase: HK2 (117062074), HK3 (117065352), HKDC1 (117082732), HK1 (117082733), 117099756; glucokinase: GCK (117073299).
2. alpha-D-Glucose 6-phosphate <=> D-Glucose 1-phosphate. D-Glucose 1-phosphate <=> alpha-D-Glucose 6-phosphate (R00959, EC 5.4.2.2). Catalysed by phosphoglucomutase: PGM1 (117092021); phosphoglucomutase / phosphopentomutase: PGM2 (117085264).
3. D-Glucose 1-phosphate <=> UDP-glucose. UTP + D-Glucose 1-phosphate <=> Diphosphate + UDP-glucose (R00289, EC 2.7.7.9). Catalysed by UTP--glucose-1-phosphate uridylyltransferase: UGP2 (117063071).

## GDP-Man biosynthesis, Man => GDP-Man (module M01015, complete in this genome)
1. D-Mannose => D-Mannose 6-phosphate. ATP + D-Mannose <=> ADP + D-Mannose 6-phosphate (R01326, EC 2.7.1.1). Catalysed by hexokinase: HK2, HK3, HKDC1, HK1, 117099756.
2. D-Mannose 6-phosphate <=> D-Mannose 1-phosphate (R01818, EC 5.4.2.8). Catalysed by phosphomannomutase: PMM1 (117096409), PMM2 (117097673).
3. D-Mannose 1-phosphate <=> GDP-mannose. GTP + D-Mannose 1-phosphate <=> Diphosphate + GDP-mannose (R00885, EC 2.7.7.13). Catalysed by mannose-1-phosphate guanylyltransferase: GMPPB (117081566), GMPPA (117094479).

## UDP-Gal biosynthesis, Gal => UDP-Gal (module M00554, complete in this genome)
1. alpha-D-Galactose => alpha-D-Galactose 1-phosphate. ATP + alpha-D-Galactose <=> ADP + alpha-D-Galactose 1-phosphate (R01092, EC 2.7.1.6). Catalysed by galactokinase: GALK1 (117066691).
2. alpha-D-Galactose 1-phosphate <=> UDP-alpha-D-galactose. UDP-glucose + alpha-D-Galactose 1-phosphate <=> D-Glucose 1-phosphate + UDP-alpha-D-galactose (R00955, EC 2.7.7.12). Catalysed by UDPglucose--hexose-1-phosphate uridylyltransferase: GALT (117099036).

## GDP-L-Fuc biosynthesis, L-Fuc => GDP-L-Fuc (module M01001, complete in this genome)
1. L-Fucose => L-Fucose 1-phosphate. ATP + L-Fucose <=> ADP + L-Fucose 1-phosphate (R03161, EC 2.7.1.52). Catalysed by fucokinase: FCSK (117088031).
2. L-Fucose 1-phosphate <=> GDP-L-fucose. GTP + L-Fucose 1-phosphate <=> Diphosphate + GDP-L-fucose (R01951, EC 2.7.7.30). Catalysed by fucose-1-phosphate guanylyltransferase: FPGT (117092104).

## UDP-Xyl/L-Ara biosynthesis, UDP-Glc => UDP-Xyl => UDP-L-Ala (module M00997, partly present)
1. UDP-glucose => UDP-glucuronate. UDP-glucose + H2O + 2 NAD+ <=> UDP-glucuronate + 2 NADH + 2 H+ (R00286, EC 1.1.1.22). Catalysed by UDPglucose 6-dehydrogenase: UGDH (117085291).
2. UDP-glucuronate => UDP-D-xylose. UDP-glucuronate <=> UDP-D-xylose + CO2 (R01384, EC 4.1.1.35). Catalysed by UDP-glucuronate decarboxylase: UXS1 (117062256).
3. UDP-D-xylose <=> UDP-L-arabinose. Reaction R01473. No gene is listed for this step.

## Further reactions
* N-Acetyl-alpha-D-galactosamine 1-phosphate <=> UDP-N-acetyl-D-galactosamine. UTP + N-Acetyl-alpha-D-galactosamine 1-phosphate <=> Diphosphate + UDP-N-acetyl-D-galactosamine (R10183, EC 2.7.7.83). Catalysed by UDP-N-acetylglucosamine/UDP-N-acetylgalactosamine diphosphorylase: UAP1, UAP1L1.
* N-Acetyl-D-glucosamine => N-Acetyl-D-glucosamine 6-phosphate. ATP + N-Acetyl-D-glucosamine <=> ADP + N-Acetyl-D-glucosamine 6-phosphate (R01201, EC 2.7.1.59). Catalysed by N-acetylglucosamine kinase: NAGK (117061993).
* D-Fructose 6-phosphate <=> D-Mannose 6-phosphate. D-Mannose 6-phosphate <=> D-Fructose 6-phosphate (R00772, EC 5.3.1.8). Catalysed by mannose-6-phosphate isomerase: MPI (117070357).
* UDP-glucose <=> UDP-alpha-D-galactose (R00291, EC 5.1.3.2). Catalysed by UDP-glucose 4-epimerase: GALE (117093132).
* D-Glucosamine 6-phosphate => D-Fructose 6-phosphate. D-Glucosamine 6-phosphate + H2O <=> D-Fructose 6-phosphate + Ammonia (R00765, EC 3.5.99.6). Catalysed by glucosamine-6-phosphate deaminase: GNPDA1 (117065691), GNPDA2 (117085660).
* Chitin => N-Acetyl-D-glucosamine. Chitin + H2O <=> N-Acetyl-D-glucosamine + Chitin (R01206, EC 3.2.1.14). Catalysed by chitinase: CHIA (117074156), CHIT1 (117075000).
* N-Acetyl-D-glucosamine <=> N-Acetyl-D-mannosamine (R01207, EC 5.1.3.8). Catalysed by N-acylglucosamine 2-epimerase: RENBP (117063333).
* N-Acetyl-D-mannosamine => N-Acetyl-D-mannosamine 6-phosphate. ATP + N-Acetyl-D-mannosamine <=> ADP + N-Acetyl-D-mannosamine 6-phosphate (R02705, EC 2.7.1.60). Catalysed by bifunctional UDP-N-acetylglucosamine 2-epimerase / N-acetylmannosamine kinase: GNE (117098986).
* N-Acetyl-D-glucosamine 6-phosphate => D-Glucosamine 6-phosphate. N-Acetyl-D-glucosamine 6-phosphate + H2O <=> D-Glucosamine 6-phosphate + Acetate (R02059, EC 3.5.1.25). Catalysed by N-acetylglucosamine-6-phosphate deacetylase: 117083800, AMDHD2 (117097786).
* D-Glucosamine => D-Glucosamine 6-phosphate. ATP + D-Glucosamine <=> ADP + D-Glucosamine 6-phosphate (R01961, EC 2.7.1.1). Catalysed by hexokinase: HK2, HK3, HKDC1, HK1, 117099756.
* Chitin => Chitobiose. Chitin + H2O <=> Chitobiose + Chitin (R02334, EC 3.2.1.14). Catalysed by chitinase: CHIA, CHIT1.
* Chitobiose => N-Acetyl-D-glucosamine. Chitobiose + H2O <=> 2 N-Acetyl-D-glucosamine (R00022, EC 3.2.1.52). Catalysed by hexosaminidase: HEXB (117065263), HEXA (117070403).
* alpha-D-Glucose 6-phosphate <=> beta-D-Fructose 6-phosphate (R02740, EC 5.3.1.9). Catalysed by glucose-6-phosphate isomerase: GPI (117092307).
* alpha-D-Glucose 6-phosphate <=> D-Fructose 6-phosphate (R13199, EC 5.3.1.9). Catalysed by glucose-6-phosphate isomerase: GPI.
* D-Fructose => D-Fructose 6-phosphate. ATP + D-Fructose <=> ADP + D-Fructose 6-phosphate (R00760, EC 2.7.1.1). Catalysed by hexokinase: HK2, HK3, HKDC1, HK1, 117099756.
* N-Acetyl-D-galactosamine => N-Acetyl-alpha-D-galactosamine 1-phosphate. N-Acetyl-D-galactosamine + ATP <=> N-Acetyl-alpha-D-galactosamine 1-phosphate + ADP (R08967, EC 2.7.1.157). Catalysed by N-acetylgalactosamine kinase: GALK2 (117070679), 117097537.

## Modules complete in this genome
* UDP-Glc biosynthesis, Glc => UDP-Glc (M00549)
* UDP-Gal biosynthesis, Gal => UDP-Gal (M00554)
* UDP-GlcNAc biosynthesis, eukaryotes, Fru-6P => UDP-GlcNAc (M00892)
* UDP-GlcNAc biosynthesis, GlcNAc => UDP-GlcNAc (M01003)
* GDP-Man biosynthesis, Man => GDP-Man (M01015)
* GDP-L-Fuc biosynthesis, L-Fuc => GDP-L-Fuc (M01001)
* GDP-Man biosynthesis, Fru-6P => GDP-Man (M01000)
